Organism: Eucalyptus grandis

Inferred computationally, by protein orthology, from the curated rice pathway; names of forms and residue numbers follow that pathway's proteins.

Steps in order:

Step 1: malonyl-CoA+(E)-cinnamoyl-CoA->pinocembrin chalcone+coenzyme A+CO2
Reaction: 3 Mal-CoA + (E)-cinnamoyl-CoA → pinocembrin chalcone + 3 CO2 + 4 CoA-SH
Location: cytosol
Catalysed by: LOC104419089, acyltransferase activity (EC 2.3)
Where:
  Mal-CoA = malonyl-CoA(5-)
  CoA-SH = coenzyme A(4-)
Leads to: step 2

Step 2: pinocembrin chalcone->(2S)-pinocembrin
Reaction: pinocembrin chalcone → (2S)-pinocembrin
Location: cytosol
Catalysed by: LOC104450528, chalcone isomerase activity (EC 5.5.1.6)

Genes (2): LOC104419089, LOC104450528

Name of the pathway: Pinobanksin biosynthesis
Plant Reactome R-EGR-1119513; GO: flavonoid biosynthetic process (GO:0009813)

Part of: Secondary metabolism